DTDP-L-rhamnose biosynthesis in Rickettsia montanensis str. OSU 85-930

Class: Carbohydrate biosynthesis. Proteins placed by automatic annotation (unreviewed entries).

Member: dTDP-4-dehydrorhamnose reductase (EC 1.1.1.133). Genes: MCI_06490 (H8KDA0)
  dTDP-beta-L-rhamnose + NADP(+) = dTDP-4-dehydro-beta-L-rhamnose + NADPH + H(+) [RHEA:21796]
